A KEGG organism pathway
Organism: Vidua macroura (Pin-tailed whydah) (Eukaryotes > Animals > Birds > Passeriformes)
Genes are placed on KEGG's reference pathway by orthology. The organism may not use every step.
Only part of this genome's gene assignments is listed here.

[Interactions and regulation (reference wiring, genes placed by orthology)]
VDAC2/VDAC3 indirectly activates Hydroxyl radical/Hydrogen peroxide.
CYBB indirectly activates Hydroxyl radical/Hydrogen peroxide.
Fe3+ binds FTH1.
NCOA4 binds FTH1.

[Genes]
HMOX1 (128807924): heme oxygenase 1 [K00510; EC 1.14.14.18]
FTH1 (128808323): ferritin heavy chain [K00522; EC 1.16.3.1]
ACSL1 (128806486): long-chain-fatty-acid---CoA ligase [K01897; EC 6.2.1.3]
ACSL5 (128811132): long-chain-fatty-acid---CoA ligase [K01897; EC 6.2.1.3]
ACSL3 (128812264): long-chain-fatty-acid---CoA ligase [K01897; EC 6.2.1.3]
ACSL4 (128814638): long-chain-fatty-acid---CoA ligase [K01897; EC 6.2.1.3]
ACSL6 (128814714): long-chain-fatty-acid---CoA ligase [K01897; EC 6.2.1.3]
PRNP (128820182): prion protein [K05634]
TFRC (128812371): transferrin receptor [K06503]
ATG7 (128813763): ubiquitin-like modifier-activating enzyme ATG7 [K08337]
ATG5 (128805289): autophagy-related protein 5 [K08339]
NCOA4 (128810952): nuclear receptor coactivator 4 [K09289]
STEAP3 (128809805): metalloreductase STEAP3 [K10142; EC 1.16.1.-]
MAP1LC3B (128812849): microtubule-associated protein 1 light chain [K10435]
MAP1LC3A (128815713): microtubule-associated protein 1 light chain [K10435]
GCLC (128805209): glutamate---cysteine ligase catalytic subunit [K11204; EC 6.3.2.2]
GCLM (128811640): glutamate---cysteine ligase regulatory subunit [K11205]
LPCAT3 (128804055): lysophospholipid acyltransferase 5 [K13515; EC 2.3.1.23, 2.3.1.-]
CP (128811912): ceruloplasmin [K13624; EC 1.16.3.1]
SLC40A1 (128810313): solute carrier family 40 (iron-regulated transporter), member 1 [K14685]
SLC39A8 (128806234): solute carrier family 39 (zinc transporter), member 8 [K14714]
VDAC2 (128810560): voltage-dependent anion channel protein 2 [K15040]
VDAC3 (128820089): voltage-dependent anion channel protein 3 [K15041]
CYBB (128803351): NADPH oxidase 2 [K21421; EC 1.-.-.-]
GSS (128816028): glutathione synthase [K21456; EC 6.3.2.3]

This pathway is Ferroptosis - Vidua macroura (Pin-tailed whydah).
KEGG pathway vmc04216
Class: Cellular Processes > Cell growth and death
